Lipoprotein biosynthesis (diacylglyceryl transfer) in Prevotella nigrescens CC14M

Class: Protein modification. Proteins placed by automatic annotation (unreviewed entries).

Member: phosphatidylglycerol--prolipoprotein diacylglyceryl transferase (EC 2.5.1.145). Genes: lgt (HMPREF1173_01885, V8CM42)
  L-cysteinyl-[prolipoprotein] + a 1,2-diacyl-sn-glycero-3-phospho-(1'-sn-glycerol) = an S-1,2-diacyl-sn-glyceryl-L-cysteinyl-[prolipoprotein] + sn-glycerol 1-phosphate + H(+) [RHEA:56712]
